# Protein homeostasis > ubiquitin-proteasome system > 26S proteasome > 19S regulatory particle > non-ATPase components > regulatory component RPN5

Organism: Setaria italica
Source: MapMan bin assignment (PLAZA 5.0)

Genes assigned to this bin (1):
- Seita.9G009000

Identifier: 19.2.5.2.2.4
Parent bin: Protein homeostasis > ubiquitin-proteasome system > 26S proteasome > 19S regulatory particle > non-ATPase components
